Adenosylcobalamin biosynthesis in Methylomusa anaerophila

Class: Cofactor biosynthesis. Proteins placed by automatic annotation (unreviewed entries).

Sub-pathway: cob(II)yrinate a,c-diamide from sirohydrochlorin (anaerobic route)
Step 6 of 10: cobalt-precorrin-5B (C(1))-methyltransferase (EC 2.1.1.195). Genes: cbiD (MAMMFC1_04007, A0A348AQE7)
  Co-precorrin-5B + S-adenosyl-L-methionine = Co-precorrin-6A + S-adenosyl-L-homocysteine [RHEA:26285]
Step 10 of 10: cobyrinate a,c-diamide synthase (glutamine-hydrolyzing) (EC 6.3.5.11). Genes: cobB (MAMMFC1_03999, A0A348AQD9)
  cob(II)yrinate + 2 L-glutamine + 2 ATP + 2 H2O = cob(II)yrinate a,c diamide + 2 L-glutamate + 2 ADP + 2 phosphate + 2 H(+) [RHEA:26289]

Sub-pathway: adenosylcobalamin from cob(II)yrinate a,c-diamide
Step 2 of 7: corrinoid adenosyltransferase (EC 2.5.1.17). Genes: yvqK_1 (MAMMFC1_00718, A0A348AG72), yvqK_2 (MAMMFC1_03702, A0A348APJ5)
  2 cob(II)alamin + reduced [electron-transfer flavoprotein] + 2 ATP = 2 adenosylcob(III)alamin + 2 triphosphate + oxidized [electron-transfer flavoprotein] + 3 H(+) [RHEA:28671]
  2 cob(II)yrinate a,c diamide + reduced [electron-transfer flavoprotein] + 2 ATP = 2 adenosylcob(III)yrinate a,c-diamide + 2 triphosphate + oxidized [electron-transfer flavoprotein] + 3 H(+) [RHEA:11528]
Step 5 of 7: adenosylcobinamide-phosphate guanylyltransferase (EC 2.7.7.62); adenosylcobinamide kinase (EC 2.7.1.156). Genes: cobU (MAMMFC1_03998, A0A348AQD8)
  adenosylcob(III)inamide phosphate + GTP + H(+) = adenosylcob(III)inamide-GDP + diphosphate [RHEA:22712]
  adenosylcob(III)inamide + ATP = adenosylcob(III)inamide phosphate + ADP + H(+) [RHEA:15769]
  adenosylcob(III)inamide + GTP = adenosylcob(III)inamide phosphate + GDP + H(+) [RHEA:15765]
Step 7 of 7: adenosylcobinamide-GDP ribazoletransferase (EC 2.7.8.26). Genes: cobS (MAMMFC1_03995, A0A348AQD5)
  alpha-ribazole 5'-phosphate + adenosylcob(III)inamide-GDP = adenosylcob(III)alamin 5'-phosphate + GMP + H(+) [RHEA:23560]
  alpha-ribazole + adenosylcob(III)inamide-GDP = adenosylcob(III)alamin + GMP + H(+) [RHEA:16049]

Not placed at a step:
Member: threonine-phosphate decarboxylase (EC 4.1.1.81). Genes: cobD (MAMMFC1_03993, A0A348AQD3)
  O-phospho-L-threonine + H(+) = (R)-1-aminopropan-2-yl phosphate + CO2 [RHEA:11492]
Other members. Genes: cobH_1 (MAMMFC1_00029, A0A348AE98), cbiL (MAMMFC1_01673, A0A348AIV8), cobH_2 (MAMMFC1_02507, A0A348AL74), cobH_3 (MAMMFC1_02860, A0A348AM77), cobD (MAMMFC1_03996, A0A348AQD6), cobQ (MAMMFC1_03997, A0A348AQD7), cobH_4 (MAMMFC1_04000, A0A348AQE0), cobK (MAMMFC1_04001, A0A348AQE1), cbiH (MAMMFC1_04002, A0A348AQE2), cbiF (MAMMFC1_04004, A0A348AQE4), cbiT (MAMMFC1_04005, A0A348AQE5), cbiE (MAMMFC1_04006, A0A348AQE6)
